AGORA2 Desulfomicrobium orale DSM 12838: Methionine and cysteine metabolism
Organism: Desulfomicrobium orale DSM 12838
13 reactions and 11 genes.

1. Methyltransferase (5MTHCYST), EC 2.1.1.-
   5 Methyltetrahydropteroyltri L glutamate + S-Adenosyl-L-homocysteine + H+ ⇌ S-Adenosyl-L-methionine + Tetrahydropteroyltri L glutamate  (cytosol)
   Genes: AXF15_RS06625

2. Adenosylhomocysteinase (AHC), EC 3.3.1.1
   S-Adenosyl-L-homocysteine + H2O ⇌ Adenosine + L-homocysteine  (cytosol)
   Genes: AXF15_RS12290

3. O-Acetyl-L-homoserine acetate-lyase (AHSERL3), EC 2.5.1.49
   O-Acetyl-L-homoserine + Reduced thioredoxin + thiosulfate(2-) ⇌ Acetate + H+ + L-homocysteine + Sulfite + Oxidized thioredoxin  (cytosol)
   Genes: AXF15_RS13025

4. cysteine synthase (Thiosulfate) (CYSS3r), EC 2.5.1.47
   O-Acetyl-L-serine + Reduced thioredoxin + thiosulfate(2-) ⇌ Acetate + L-cysteine + H+ + Sulfite + Oxidized thioredoxin  (cytosol)
   Genes: AXF15_RS07625 or AXF15_RS09515

5. L-methionine-S-oxide reductase, reversible (METSOXR1r), EC 1.8.4.13, 1.8.4.14
   L-Methionine Sulfoxide + Reduced thioredoxin ⇌ H2O + L-methionine + Oxidized thioredoxin  (cytosol)
   Genes: AXF15_RS07620

6. Methionine Adenosyltransferase (METAT), EC 2.5.1.6
   ATP + H2O + L-methionine → S-Adenosyl-L-methionine + phosphate + Diphosphate  (cytosol)
   Genes: AXF15_RS12285

7. 5-MethyltetrahydrofolateL-homocysteine S-methyltransferase (METSr), EC 2.1.1.13
   5-Methyltetrahydrofolate + L-homocysteine ⇌ H+ + L-methionine + 5,6,7,8-Tetrahydrofolate  (cytosol)
   Genes: AXF15_RS09320

8. 5 methyltetrahydropteroyltriglutamate homocysteine S methyltransferase (MTHPTGHM), EC 2.1.1.14
   5 Methyltetrahydropteroyltri L glutamate + L-homocysteine → L-methionine + Tetrahydropteroyltri L glutamate  (cytosol)
   Genes: AXF15_RS06625

9. homoserine O-trans-acetylase (HSERTA), EC 2.3.1.31
   Acetyl-CoA + L-homoserine ⇌ O-Acetyl-L-homoserine + CoA  (cytosol)
   Genes: AXF15_RS13015

10. O-acetylhomoserine (thiol)-lyase (AHSERL2), EC 2.5.1.49
   O-Acetyl-L-homoserine + Hydrogen sulfide → Acetate + H+ + L-homocysteine  (cytosol)
   Genes: AXF15_RS13025

11. Serine acetyltransferase (EC 2.3.1.30) (SERATi)
   Acetyl-CoA + L-serine → O-Acetyl-L-serine + CoA  (cytosol)
   Genes: AXF15_RS01830 or AXF15_RS07630

12. cysteine synthase (CYSS), EC 2.5.1.47
   O-Acetyl-L-serine + Hydrogen sulfide → Acetate + L-cysteine + H+  (cytosol)
   Genes: AXF15_RS09515 or AXF15_RS07625

13. O-succinylhomoserine lyase (H2S), irreversible (SHSL2), EC 4.2.99.9
   Hydrogen sulfide + O-Succinyl-L-homoserine → H+ + L-homocysteine + Succinate  (cytosol)
   Genes: AXF15_RS13025

Genes: AXF15_RS06625, AXF15_RS12290, AXF15_RS13025, AXF15_RS09515, AXF15_RS07625, AXF15_RS13015, AXF15_RS12285, AXF15_RS07620, AXF15_RS09320, AXF15_RS01830, AXF15_RS07630